Clusters of the STRING functional association network
Organism: Nematostella vectensis
Each line gives the genes, then the name.

v1g198832, v1g208535, v1g211335, v1g211372, v1g215544, v1g216915, v1g218891 -> Epithelial sodium channel
v1g197495, v1g197496, v1g197497, v1g198147, v1g239048, v1g205746, v1g106450, v1g209148, v1g211334, v1g211338, v1g212215, v1g213238, v1g136400 -> Ligand-gated sodium channel activity, and Phospholipase A2
v1g197496, v1g198147, v1g205746, v1g209148, v1g211334, v1g211338, v1g212215, v1g136400 -> Ligand-gated sodium channel activity
v1g96001, v1g108258, v1g209152, v1g131241, v1g139152 -> Ligand-gated sodium channel activity, and Epithelial sodium channel
v1g63051, v1g203460, v1g206225, v1g209980, v1g210386, v1g5578, v1g224894 -> Mixed, incl. RUN and FYVE domain-containing protein 1-3, and Olfactory receptor
v1g83881, v1g198113, v1g238903, v1g198393, v1g198469, v1g85050, v1g160932, v1g88036, v1g199717, v1g87987, v1g199779, v1g34292, v1g33556, v1g200004, v1g200218, v1g161411, v1g234428, v1g240998, v1g60833, v1g203775, v1g98336, v1g205088, v1g50980, v1g205247, v1g103135, v1g206699, v1g104536, v1g110386, v1g244906, v1g120618, v1g123388, v1g193539, v1g131865, v1g134893, v1g836, v1g137654, v1g141618, v1g40279, v1g221997, v1g147778, v1g223275, v1g151041, v1g8835, v1g49238, v1g225607, v1g9368, v1g156565, v1g225762, v1g226001, v1g226025, v1g226048, v1g226096 -> Mixed, incl. Peptidase M14, carboxypeptidase A, and Solute:cation antiporter activity
v1g160932, v1g88036, v1g199717, v1g87987, v1g199779, v1g34292, v1g33556, v1g200004, v1g161411, v1g234428, v1g60833, v1g98336, v1g205088, v1g50980, v1g103135, v1g104536, v1g110386, v1g244906, v1g131865, v1g836, v1g141618, v1g151041, v1g8835, v1g49238, v1g225607, v1g225762, v1g226001, v1g226048 -> Peptidase M14, carboxypeptidase A, and Cation/H+ exchanger
v1g160932, v1g199779, v1g234428, v1g60833, v1g98336, v1g205088, v1g50980, v1g110386, v1g244906, v1g131865, v1g141618, v1g151041, v1g49238, v1g226048 -> Mixed, incl. Carboxypeptidase activation peptide, and Cation/H+ exchanger
v1g160932, v1g199779, v1g60833, v1g131865, v1g49238 -> Carboxypeptidase activation peptide, and Zinc carboxypeptidase
v1g50980, v1g110386, v1g244906, v1g141618, v1g151041, v1g226048 -> Mixed, incl. Cation/H+ exchanger, and Inorganic diphosphatase activity
v1g34292, v1g33556, v1g200004, v1g161411, v1g104536, v1g836, v1g8835, v1g225607, v1g225762, v1g226001 -> Carboxypeptidase-like, regulatory domain superfamily, and Secretion system C-terminal sorting domain
v1g33556, v1g200004, v1g161411, v1g104536, v1g8835 -> Carboxypeptidase-like, regulatory domain superfamily, and Zinc carboxypeptidase
v1g34292, v1g836, v1g225607, v1g225762, v1g226001 -> Carboxypeptidase regulatory-like domain, and Secretion system C-terminal sorting domain
v1g158506, v1g114611, v1g210889, v1g189070, v1g121518, v1g213621, v1g124465, v1g60576, v1g221722, v1g248720, v1g149320, v1g156628 -> Cytosolic sensors of pathogen-associated DNA, and ATP-dependent RNA helicase DEAD-box, conserved site
v1g83881, v1g198113, v1g238903, v1g198469, v1g85050, v1g200218, v1g240998, v1g203775, v1g205247, v1g206699, v1g120618, v1g123388, v1g193539, v1g134893, v1g137654, v1g40279, v1g221997, v1g147778, v1g223275, v1g9368, v1g156565, v1g226025, v1g226096 -> Mixed, incl. Sodium/potassium/calcium exchanger, and CASP C terminal
v1g83881, v1g198113, v1g238903, v1g198469, v1g85050, v1g200218, v1g240998, v1g203775, v1g205247, v1g206699, v1g120618, v1g123388, v1g193539, v1g134893, v1g40279, v1g223275, v1g9368, v1g156565 -> Mixed, incl. Sodium/potassium/calcium exchanger, and CASP C terminal
v1g210889, v1g124465, v1g60576, v1g248720, v1g149320, v1g156628 -> Mixed, incl. STING mediated induction of host immune responses, and DEAD/DEAH box helicase
v1g83881, v1g198113, v1g206699, v1g193539, v1g40279, v1g223275, v1g9368 -> Sodium/potassium/calcium exchanger, and CASP C terminal
v1g238903, v1g200218, v1g240998, v1g203775, v1g156565 -> Melanin biosynthesis, and Chitosome
v1g64004, v1g78861, v1g81126, v1g84639, v1g159698, v1g160416, v1g91287, v1g201367, v1g91406, v1g91832, v1g64016, v1g92568, v1g240951, v1g241053, v1g163730, v1g99329, v1g102109, v1g105784, v1g207332, v1g54175, v1g186234, v1g106638, v1g243308, v1g107937, v1g21775, v1g208197, v1g22119, v1g168454, v1g244077, v1g11348, v1g51738, v1g244909, v1g245344, v1g170952, v1g171572, v1g245907, v1g214763, v1g54942, v1g246621, v1g129650, v1g216683, v1g247562, v1g247711, v1g144253, v1g222314, v1g222995, v1g149342, v1g224630, v1g224755, v1g8433, v1g225151, v1g225154 -> Carboxyterminal post-translational modifications of tubulin, and Cellulose/chitin-binding protein, N-terminal
v1g78861, v1g81126, v1g84639, v1g159698, v1g160416, v1g91287, v1g201367, v1g91406, v1g91832, v1g64016, v1g92568, v1g241053, v1g163730, v1g99329, v1g102109, v1g105784, v1g186234, v1g106638, v1g243308, v1g107937, v1g21775, v1g208197, v1g22119, v1g168454, v1g11348, v1g51738, v1g244909, v1g245344, v1g170952, v1g171572, v1g245907, v1g246621, v1g247562, v1g247711, v1g144253, v1g149342, v1g224630, v1g224755, v1g8433, v1g225151, v1g225154 -> Carboxyterminal post-translational modifications of tubulin, and Ndr family
v1g78861, v1g81126, v1g84639, v1g160416, v1g64016, v1g92568, v1g163730, v1g102109, v1g105784, v1g106638, v1g243308, v1g21775, v1g11348, v1g51738, v1g245344, v1g170952, v1g171572, v1g246621, v1g247711, v1g149342, v1g8433, v1g225151 -> Carboxyterminal post-translational modifications of tubulin
v1g78861, v1g81126, v1g160416, v1g64016, v1g92568, v1g102109, v1g106638, v1g243308, v1g21775, v1g11348, v1g51738, v1g245344, v1g170952, v1g246621, v1g149342, v1g8433, v1g225151 -> Carboxyterminal post-translational modifications of tubulin
v1g78861, v1g81126, v1g160416, v1g106638, v1g243308, v1g21775, v1g245344, v1g170952, v1g149342, v1g225151 -> Tubulin-tyrosine ligase family, and Protein deglutamylation
v1g78861, v1g243308, v1g21775, v1g245344, v1g170952 -> Tubulin--tyrosine ligase-like protein 12, and Tubulin-glutamic acid ligase activity
v1g159698, v1g91287, v1g201367, v1g91406, v1g91832, v1g241053, v1g99329, v1g186234, v1g107937, v1g208197, v1g22119, v1g168454, v1g244909, v1g245907, v1g247562, v1g144253, v1g224630, v1g224755, v1g225154 -> Carboxyterminal post-translational modifications of tubulin, and Ndr family
v1g159698, v1g91287, v1g91406, v1g91832, v1g241053, v1g186234, v1g22119, v1g168454, v1g245907, v1g144253, v1g224755, v1g225154 -> Carboxyterminal post-translational modifications of tubulin, and Fucokinase activity
v1g159698, v1g91832, v1g245907, v1g144253, v1g224755, v1g225154 -> Protein polyglutamylation, and Protein serine/threonine phosphatase inhibitor activity
v1g114611, v1g189070, v1g121518, v1g213621, v1g221722 -> Regulation of isomerase activity, and DEx/H-box helicases activate type I IFN and inflammatory cytokines production
v1g201367, v1g99329, v1g107937, v1g208197, v1g244909, v1g247562, v1g224630 -> Mixed, incl. Vasohibin, and Ndr family
v1g64004, v1g54175, v1g214763, v1g54942, v1g129650, v1g216683, v1g222314, v1g222995 -> Cellulose/chitin-binding protein, N-terminal, and Chitin-binding domain type 2
v1g161288, v1g161291, v1g200577, v1g91203, v1g241055, v1g163720, v1g98829, v1g100014, v1g101112, v1g101055, v1g168935, v1g189518, v1g212634, v1g214900, v1g235840, v1g174800, v1g225023 -> Mixed, incl. Thioredoxin-like fold, and Coiled-coil domain-containing protein CCDC148/CCDC112
v1g91203, v1g168935, v1g189518, v1g212634, v1g225023 -> Coiled-coil domain-containing protein CCDC148/CCDC112, and The RING-variant domain is a C4HC3 zinc-finger like motif found in a number of cellular and viral proteins. Some of these proteins have been shown both in vivo and in vitro to have ubiquitin E3 ligase activity.
v1g200577, v1g241055, v1g100014, v1g235840, v1g174800 -> Mixed, incl. Glutathione S-transferase N-terminal domain , and Enoyl-CoA hydratase, C-terminal
v1g238127, v1g197055, v1g198897, v1g160199, v1g160201, v1g160652, v1g199475, v1g88772, v1g94996, v1g242462, v1g104612, v1g117646, v1g119814, v1g245515, v1g213059, v1g245615, v1g215519, v1g215889, v1g129653, v1g132012, v1g221282, v1g143095 -> NHL repeat
v1g238127, v1g197055, v1g198897, v1g160199, v1g160201, v1g160652, v1g199475, v1g88772, v1g94996, v1g242462, v1g104612, v1g119814, v1g245515, v1g213059, v1g245615, v1g215889, v1g221282 -> NHL repeat
v1g197055, v1g160652, v1g199475, v1g88772, v1g94996, v1g242462, v1g104612, v1g213059, v1g245615, v1g215889, v1g221282 -> NHL repeat
v1g197055, v1g94996, v1g245615, v1g215889, v1g221282 -> NHL repeat
v1g228171, v1g238833, v1g199162, v1g162319, v1g241129, v1g241400, v1g209221, v1g243947, v1g113937, v1g114224, v1g118365, v1g124888, v1g11203, v1g230980, v1g134867, v1g247768, v1g136956, v1g248044, v1g139380, v1g139374, v1g220829, v1g222211, v1g223981, v1g225572 -> U2AF complex, and U1 snRNP
v1g88805, v1g95036, v1g97189, v1g53363, v1g108558, v1g215481, v1g146147 -> Uncharacterized
